One subsystem of Mycolicibacterium sp. 46.1-1 (Dengtongchu/Genome-metabolic-model), a genome-scale metabolic model of Mycolicibacterium sp.: 62 reactions and 3 genes.
The model file names no subsystems; reactions are grouped by the subsystem or pathway that their identifiers have in BiGG, VMH, KEGG or MetaCyc, so a group may be only a fragment of its pathway.

1. R 3 Hydroxyacid Acyl CoA Synthetase  C40
   ATP + (R)-3-Hydroxybutanoate + Coenzyme A → (R)-3-Hydroxybutyryl-CoA + AMP + Diphosphate  (cytosol)

2. 3 Hydroxy 4 Acetylthiobutanoyl CoA Hydrolase
   3 Hydroxy 4 acetylthiobutanyl CoA + H2O → 3 Hydroxy 4 acetylthiobutanoic acid + Coenzyme A + H+  (cytosol)
   Genes: NODE_15_length_137859_cov_49_333319_127

3. 3 hydroxyacyl Coa dehydratase   3R  3 hydroxyphenyldecanoyl CoA
   3 Hydroxyphenyldecanoyl CoA ⇌ H2O + Phenyl deca 2 enoyl CoA  (cytosol)
   Genes: NODE_19_length_117338_cov_49_633373_26

4. 3 hydroxyacyl Coa dehydratase   3R  3 hydroxyphenylnonanoyl CoA
   3 Hydroxyphenylnonanoyl CoA ⇌ H2O + Phenyl nona 2 enoyl CoA  (cytosol)
   Genes: NODE_12_length_165407_cov_61_332797_57 or NODE_19_length_117338_cov_49_633373_26

5. 3 hydroxyacyl Coa dehydratase   3R  3 hydroxyphenyloctanoyl CoA
   3 Hydroxyphenyloctanoyl CoA ⇌ H2O + Phenyl octa 2 enoyl CoA  (cytosol)
   Genes: NODE_12_length_165407_cov_61_332797_57 or NODE_19_length_117338_cov_49_633373_26

6. 3 hydroxyacyl Coa dehydratase   3R  3 hydroxyphenylheptanoyl CoA
   3 Hydroxyphenylheptanoyl CoA ⇌ H2O + Phenyl hepta 2 enoyl CoA  (cytosol)
   Genes: NODE_12_length_165407_cov_61_332797_57 or NODE_19_length_117338_cov_49_633373_26

7. 3 hydroxyacyl Coa dehydratase   3R  3 hydroxyphenylhexanoyl CoA
   3 Hydroxyphenylhexanoyl CoA ⇌ H2O + Phenyl hexa 2 enoyl CoA  (cytosol)
   Genes: NODE_12_length_165407_cov_61_332797_57 or NODE_19_length_117338_cov_49_633373_26

8. 3 hydroxyacyl Coa dehydratase   3R  3 hydroxyphenylpentanoyl CoA
   3 Hydroxyphenylpentanoyl CoA ⇌ H2O + Phenyl pent 2 enoyl CoA  (cytosol)
   Genes: NODE_12_length_165407_cov_61_332797_57 or NODE_19_length_117338_cov_49_633373_26

9. 3 hydroxyacyl Coa dehydratase   3R  3 hydroxyhexanoyl CoA
   (R)-Hydroxyhexanoyl-CoA ⇌ H2O + Trans-Hex-2-enoyl-CoA  (cytosol)
   Genes: NODE_12_length_165407_cov_61_332797_57 or NODE_19_length_117338_cov_49_633373_26

10. 3 hydroxyacyl Coa dehydratase   3R  3 hydroxy  7Z  tetradecenyl CoA
   (R)-3-hydroxy-cis-myristol-7-eoyl-CoA ⇌ H2O + Trans cis tetradeca 2 7 dienoyl CoA  (cytosol)
   Genes: NODE_19_length_117338_cov_49_633373_26

11. 3 hydroxyacyl Coa dehydratase   3R  3 hydroxyoctanoyl CoA
   (R)-Hydroxyoctanoyl-CoA ⇌ H2O + Trans-Oct-2-enoyl-CoA  (cytosol)
   Genes: NODE_12_length_165407_cov_61_332797_57 or NODE_19_length_117338_cov_49_633373_26

12. 3 hydroxyacyl Coa dehydratase   3R  3 hydroxydecanoyl CoA
   (R)-Hydroxydecanoyl-CoA ⇌ Trans-Dec-2-enoyl-CoA + H2O  (cytosol)
   Genes: NODE_19_length_117338_cov_49_633373_26

13. 3 hydroxyacyl Coa dehydratase   3R  3 hydroxydodecanoyl CoA
   (R)-3-Hydroxydodecanoyl-CoA ⇌ Trans-Dodec-2-enoyl-CoA + H2O  (cytosol)
   Genes: NODE_19_length_117338_cov_49_633373_26

14. 3 hydroxyacyl Coa dehydratase   3R  3 hydroxytetradecanoyl CoA
   (R)-3-hydroxytetradecanoyl-coa ⇌ H2O + Trans-Tetradec-2-enoyl-CoA  (cytosol)
   Genes: NODE_19_length_117338_cov_49_633373_26

15. 3 hydroxyacyl Coa dehydratase   3R  3 hydroxyhexadecanoyl CoA
   3 Hydroxyhexadecanoyl CoA ⇌ H2O + Trans-Hexadec-2-enoyl-CoA  (cytosol)
   Genes: NODE_19_length_117338_cov_49_633373_26

16. 3 hydroxyacyl Coa dehydratase   3R  3 hydroxypentanoyl CoA
   3 Hydroxpypentoyl CoA ⇌ H2O + Pent-2-enoyl-CoA  (cytosol)
   Genes: NODE_12_length_165407_cov_61_332797_57 or NODE_19_length_117338_cov_49_633373_26

17. R hydroxy acyl CoA thioesterase  C100
   (R)-Hydroxydecanoyl-CoA + H2O → 3 hydroxydecanoic acid + Coenzyme A + H+  (cytosol)
   Genes: NODE_15_length_137859_cov_49_333319_127

18. R hydroxy acyl CoA thioesterase  C120
   (R)-3-Hydroxydodecanoyl-CoA + H2O → 3 Hydroxydodecanoic acid + Coenzyme A + H+  (cytosol)
   Genes: NODE_15_length_137859_cov_49_333319_127

19. R hydroxy acyl CoA thioesterase  C140
   (R)-3-hydroxytetradecanoyl-coa + H2O → 3 Hydroxytetradecanoic acid + Coenzyme A + H+  (cytosol)
   Genes: NODE_15_length_137859_cov_49_333319_127

20. R hydroxy acyl CoA thioesterase  C141
   (R)-3-hydroxy-cis-myristol-7-eoyl-CoA + H2O → 3 hydroxy cis myristol 7 en + Coenzyme A + H+  (cytosol)
   Genes: NODE_15_length_137859_cov_49_333319_127

21. R hydroxy acyl CoA thioesterase  C160
   3 Hydroxyhexadecanoyl CoA + H2O → 3 Hydroxyhexadecanoic acid + Coenzyme A + H+  (cytosol)
   Genes: NODE_15_length_137859_cov_49_333319_127

22. R hydroxy acyl CoA thioesterase  C50
   3 Hydroxpypentoyl CoA + H2O → 3 Hydroxypentanoic acid + Coenzyme A + H+  (cytosol)
   Genes: NODE_15_length_137859_cov_49_333319_127

23. R hydroxy acyl CoA thioesterase  C60
   (R)-Hydroxyhexanoyl-CoA + H2O → 3 hydroxyhexanoic acid + Coenzyme A + H+  (cytosol)
   Genes: NODE_15_length_137859_cov_49_333319_127

24. R hydroxy acyl CoA thioesterase  C80
   (R)-Hydroxyoctanoyl-CoA + H2O → 3 hydroxyoctanoic acid + Coenzyme A + H+  (cytosol)
   Genes: NODE_15_length_137859_cov_49_333319_127

25. R hydroxy phenyl acyl CoA thioesterase  Phenyl C100
   3 Hydroxyphenyldecanoyl CoA + H2O → 3 Hydroxy 10 phenyldecanoic acid + Coenzyme A + H+  (cytosol)
   Genes: NODE_15_length_137859_cov_49_333319_127

26. R hydroxy phenyl acyl CoA thioesterase  Phenyl C50
   3 Hydroxyphenylpentanoyl CoA + H2O → 3 Hydroxy 5 phenylpentanoic acic + Coenzyme A + H+  (cytosol)
   Genes: NODE_15_length_137859_cov_49_333319_127

27. R hydroxy phenyl acyl CoA thioesterase  Phenyl C60
   3 Hydroxyphenylhexanoyl CoA + H2O → 3 Hydroxy 6 phenylhexanoic acid + Coenzyme A + H+  (cytosol)
   Genes: NODE_15_length_137859_cov_49_333319_127

28. R hydroxy phenyl acyl CoA thioesterase  Phenyl C70
   3 Hydroxyphenylheptanoyl CoA + H2O → 3 Hydroxy 7 phenylheptanoic acid + Coenzyme A + H+  (cytosol)
   Genes: NODE_15_length_137859_cov_49_333319_127

29. R hydroxy phenyl acyl CoA thioesterase  Phenyl C80
   3 Hydroxyphenyloctanoyl CoA + H2O → 3 Hydroxy 8 phenyloctanoic acid + Coenzyme A + H+  (cytosol)
   Genes: NODE_15_length_137859_cov_49_333319_127

30. R hydroxy phenyl acyl CoA thioesterase  Phenyl C90
   3 Hydroxyphenylnonanoyl CoA + H2O → 3 Hydroxy 9 phenylnonanoic acid + Coenzyme A + H+  (cytosol)
   Genes: NODE_15_length_137859_cov_49_333319_127

31. 3R  3 Hydroxyacyl CoANADP oxidoreductase
   3 oxo 4Z decenoyl CoA + H+ + Nicotinamide adenine dinucleotide phosphate - reduced ⇌ 3 Hydroxy 4Z decenoyl CoA + Nicotinamide adenine dinucleotide phosphate  (cytosol)

32. 3 hydroxyacyl Coa dehydratase   R  3 hydroxy  4Z  decenyl CoA
   3 Hydroxy 4Z decenoyl CoA ⇌ 2 trans 4 cis decadienoyl CoA + H2O  (cytosol)
   Genes: NODE_19_length_117338_cov_49_633373_26

33. R hydroxy phenyl acyl CoA thioesterase  C101
   3 Hydroxy 4Z decenoyl CoA + H2O → 3 Hydroxy 4Z decenic acid + Coenzyme A + H+  (cytosol)
   Genes: NODE_15_length_137859_cov_49_333319_127

34. R 3 Hydroxyacid Acyl CoA Synthetase  C101
   3 Hydroxy 4Z decenic acid + ATP + Coenzyme A → 3 Hydroxy 4Z decenoyl CoA + AMP + Diphosphate  (cytosol)

35. R  Hydroxyacyl CoANADP oxidoreductase
   3 oxo 5Z tetradecenyl CoA + H+ + Nicotinamide adenine dinucleotide phosphate - reduced ⇌ 3 hydroxy 5Z tetradecenyl CoA + Nicotinamide adenine dinucleotide phosphate  (cytosol)

36. 3 hydroxyacyl Coa dehydratase   3R  3 hydroxy  5Z  tetradecenyl CoA
   3 hydroxy 5Z tetradecenyl CoA ⇌ H2O + Trans cis tetradeca 2 5 dienoyl CoA  (cytosol)
   Genes: NODE_19_length_117338_cov_49_633373_26

37. R hydroxy acyl CoA thioesterase  C141
   3 hydroxy 5Z tetradecenyl CoA + H2O → 3 hydroxy 5Z tetradecenic acid + Coenzyme A + H+  (cytosol)
   Genes: NODE_15_length_137859_cov_49_333319_127

38. R 3 Hydroxyacid Acyl CoA Synthetase  C141
   3 hydroxy 5Z tetradecenic acid + ATP + Coenzyme A → 3 hydroxy 5Z tetradecenyl CoA + AMP + Diphosphate  (cytosol)

39. 3R  3 Hydroxyacyl CoANADP oxidoreductase
   3 oxoheptanoyl CoA + H+ + Nicotinamide adenine dinucleotide phosphate - reduced ⇌ 3 Hydroxyheptanoyl CoA + Nicotinamide adenine dinucleotide phosphate  (cytosol)

40. 3 hydroxyacyl Coa dehydratase   3R  3 hydroxyheptanoyl CoA
   3 Hydroxyheptanoyl CoA ⇌ H2O + Hep 2 enoyl CoA  (cytosol)
   Genes: NODE_12_length_165407_cov_61_332797_57 or NODE_19_length_117338_cov_49_633373_26

41. R hydroxy acyl CoA thioesterase  C70
   3 Hydroxyheptanoyl CoA + H2O → 3 hydroxyheptanoic acid + Coenzyme A + H+  (cytosol)
   Genes: NODE_15_length_137859_cov_49_333319_127

42. R 3 Hydroxyacid Acyl CoA Synthetase  C121
   3 Hydroxydodecanoic 5 en acid + ATP + Coenzyme A → (R)-Hydroxydodecanoyl-5-en-CoA + AMP + Diphosphate  (cytosol)

43. 3 hydroxyacyl Coa dehydratase   3R  3 hydroxy  5Z  dodedecenyl CoA
   (R)-Hydroxydodecanoyl-5-en-CoA ⇌ Trans cis dodedeca 2 5 dienoyl CoA + H2O  (cytosol)
   Genes: NODE_19_length_117338_cov_49_633373_26

44. R hydroxy acyl CoA thioesterase  C121
   (R)-Hydroxydodecanoyl-5-en-CoA + H2O → 3 Hydroxydodecanoic 5 en acid + Coenzyme A + H+  (cytosol)
   Genes: NODE_15_length_137859_cov_49_333319_127

45. R 3 Hydroxyacid Acyl CoA Synthetase  C121d6
   3 Hydroxydodecanoic 6 en acid + ATP + Coenzyme A → 3 hydroxy 6Z dodedecenyl CoA + AMP + Diphosphate  (cytosol)

46. 3 hydroxyacyl Coa dehydratase   R  3 hydroxy  6Z  dodedecenyl CoA
   3 hydroxy 6Z dodedecenyl CoA ⇌ Trans cis dodedec 2 6 dienoyl CoA + H2O  (cytosol)
   Genes: NODE_19_length_117338_cov_49_633373_26

47. R hydroxy acyl CoA thioesterase  C121d6
   3 hydroxy 6Z dodedecenyl CoA + H2O → 3 Hydroxydodecanoic 6 en acid + Coenzyme A + H+  (cytosol)
   Genes: NODE_15_length_137859_cov_49_333319_127

48. R 3 Hydroxyacid Acyl CoA Synthetase  C142
   3 hydroxy 5Z 8Z tetradecedienic acid + ATP + Coenzyme A → 3 hydroxy 5Z 8Z tetradecedienyl CoA + AMP + Diphosphate  (cytosol)

49. 3 hydroxyacyl Coa dehydratase   3R  3 hydroxy 5Z 8Z  tetradecedienyl CoA
   3 hydroxy 5Z 8Z tetradecedienyl CoA ⇌ H2O + Trans cis cis tetradec 2 5 8 trienoyl CoA  (cytosol)
   Genes: NODE_19_length_117338_cov_49_633373_26

50. R hydroxy acyl CoA thioesterase  C142
   3 hydroxy 5Z 8Z tetradecedienyl CoA + H2O → 3 hydroxy 5Z 8Z tetradecedienic acid + Coenzyme A + H+  (cytosol)
   Genes: NODE_15_length_137859_cov_49_333319_127

51. R 3 Hydroxyacid Acyl CoA Synthetase  C90
   3 hydroxynonanoic acid + ATP + Coenzyme A → 3 Hydroxynonanoyl CoA + AMP + Diphosphate  (cytosol)

52. 3 hydroxyacyl Coa dehydratase   3R  3 hydroxynonanoyl CoA
   3 Hydroxynonanoyl CoA ⇌ H2O + Nona 2 enoyl CoA  (cytosol)
   Genes: NODE_12_length_165407_cov_61_332797_57 or NODE_19_length_117338_cov_49_633373_26

53. R hydroxy acyl CoA thioesterase  C90
   3 Hydroxynonanoyl CoA + H2O → 3 hydroxynonanoic acid + Coenzyme A + H+  (cytosol)
   Genes: NODE_15_length_137859_cov_49_333319_127

54. R 3 Hydroxyacid Acyl CoA Synthetase  Phenyl C40
   3 Hydroxyphenylbutanoic acid + ATP + Coenzyme A → 3 Hydroxyphenylbutanoyl CoA + AMP + Diphosphate  (cytosol)

55. 3 hydroxyacyl Coa dehydratase   3R  3 hydroxyphenylbutanoyl CoA
   3 Hydroxyphenylbutanoyl CoA ⇌ H2O + 4 Phenyl but 2 enoyl CoA  (cytosol)
   Genes: NODE_19_length_117338_cov_49_633373_26

56. R hydroxy phenyl acyl CoA thioesterase  Phenyl C40
   3 Hydroxyphenylbutanoyl CoA + H2O → 3 Hydroxyphenylbutanoic acid + Coenzyme A + H+  (cytosol)
   Genes: NODE_15_length_137859_cov_49_333319_127

57. R 3 Hydroxyacid Acyl CoA Synthetase  Acetylthio C40
   3 Hydroxy 4 acetylthiobutanoic acid + ATP + Coenzyme A → 3 Hydroxy 4 acetylthiobutanyl CoA + AMP + Diphosphate  (cytosol)

58. 3 hydroxyacyl Coa dehydratase   3R  3 hydroxy 4 acetylthiobutanoyl CoA
   3 Hydroxy 4 acetylthiobutanyl CoA ⇌ 4 acetylthiobut 2 enoyl CoA + H2O  (cytosol)
   Genes: NODE_19_length_117338_cov_49_633373_26

59. R hydroxy acetylthio acyl CoA thioesterase  Acetylthio C40
   3 Hydroxy 4 acetylthiobutanyl CoA + H2O → 3 Hydroxy 4 acetylthiobutanoic acid + Coenzyme A + H+  (cytosol)
   Genes: NODE_15_length_137859_cov_49_333319_127

60. R 3 Hydroxyacid Acyl CoA Synthetase  Acetylthio C60
   3 Hydroxy 6acetylthiohexanoic acid + ATP + Coenzyme A → 3 Hydroxy 6 acetylthiohexanoyl CoA + AMP + Diphosphate  (cytosol)

61. 3 hydroxyacyl Coa dehydratase   3R  3 hydroxy 6 acetylthiohexanoyl CoA
   3 Hydroxy 6 acetylthiohexanoyl CoA ⇌ 6 acetylthiohex 2 enoyl CoA + H2O  (cytosol)
   Genes: NODE_12_length_165407_cov_61_332797_57 or NODE_19_length_117338_cov_49_633373_26

62. R hydroxy acetylthio acyl CoA thioesterase  Acetylthio C60
   3 Hydroxy 6 acetylthiohexanoyl CoA + H2O → 3 Hydroxy 6acetylthiohexanoic acid + Coenzyme A + H+  (cytosol)
   Genes: NODE_15_length_137859_cov_49_333319_127

Genes: NODE_15_length_137859_cov_49_333319_127, NODE_12_length_165407_cov_61_332797_57, NODE_19_length_117338_cov_49_633373_26

Subsystem: PHAs Metabolism